Pyrimidine salvage in Acidimicrobium ferrooxidans DSM 10331

Genome GCF_000023265.1 (Actinomycetota); 5 of 11 orthologous groups present.

- SsnA, Cytosine deaminase (COG0402; EC 3.5.4.1): AFER_RS07305 (WP_015798820.1, 436 aa), AFER_RS10495 (WP_015799402.1, 504 aa)
  cytosine + H2O + H(+) = uracil + NH4(+)
- PyrR, Uracil phosphoribosyltransferase (COG2065; EC 2.4.2.9): AFER_RS08820 (WP_015799098.1, 169 aa)
  UMP + diphosphate = 5-phospho-alpha-D-ribose 1-diphosphate + uracil
- Udk, Uridine kinase (COG0572; EC 2.7.1.48): AFER_RS00855 (WP_041661601.1, 312 aa)
  (1) uridine + ATP = UMP + ADP + H(+). (2) cytidine + ATP = CMP + ADP + H(+)
- NrdB, Ribonucleotide reductase beta subunit (COG0208; EC 1.17.4.1): AFER_RS07085 (WP_015798786.1, 335 aa)
  a 2'-deoxyribonucleoside 5'-diphosphate + [thioredoxin]-disulfide + H2O = a ribonucleoside 5'-diphosphate + [thioredoxin]-dithiol
- NrdA, Ribonucleotide reductase alpha subunit (COG0209; EC 1.17.4.1): AFER_RS05255 (WP_015798449.1, 1331 aa)
  a 2'-deoxyribonucleoside 5'-diphosphate + [thioredoxin]-disulfide + H2O = a ribonucleoside 5'-diphosphate + [thioredoxin]-dithiol
Not found in this genome: Cdd (COG0295), Upp (COG0035), DeoA (COG0213), Tdk (COG1435), Udp (COG2820), URH1 (COG1957)
